Fatty acid degradation in Selaginella moellendorffii
Subsystem of Path2Models BMID000000141431, a genome-scale metabolic model of Selaginella moellendorffii. It holds 31 reactions and 33 genes.
The model assigns no subsystems; reactions are grouped by the KEGG pathway of their KEGG reaction, so a group may be only a fragment of its pathway. Arrows are two-way because the pipeline did not curate directions.

1. (S)-Hydroxydecanoyl-CoA hydro-lyase, EC 4.2.1.17, 4.2.1.74
   H2O + trans-dec-2-enoyl-CoA <=> (S)-3-hydroxydecanoyl-CoA  (intracellular)
   Genes: LOC9660117 or LOC9634324 or LOC9657835

2. (S)-hydroxydecanoyl-CoA:NAD+ oxidoreductase, EC 1.1.1.211, 1.1.1.35
   H(+) + NADH(2-) + 3-oxodecanoyl-CoA <=> (S)-3-hydroxydecanoyl-CoA + NAD(+)  (intracellular)
   Genes: LOC9634324 or LOC9657835

3. (S)-3-Hydroxybutanoyl-CoA:NAD+ oxidoreductase, EC 1.1.1.157, 1.1.1.211, 1.1.1.35
   H(+) + NADH(2-) + acetoacetyl-CoA(4-) <=> (S)-3-hydroxybutanoyl-CoA(4-) + NAD(+)  (intracellular)
   Genes: LOC9634324 or LOC9657835 or LOC9631798

4. (S)-3-Hydroxybutanoyl-CoA hydro-lyase, EC 4.2.1.-, 4.2.1.116, 4.2.1.17, 4.2.1.55
   H2O + crotonoyl-CoA(4-) <=> (S)-3-hydroxybutanoyl-CoA(4-)  (intracellular)
   Genes: LOC9660117 or LOC9634324 or LOC9657835

5. (S)-hydroxyhexanoyl-CoA:NAD+ oxidoreductase, EC 1.1.1.211, 1.1.1.35
   H(+) + NADH(2-) + 3-oxohexanoyl-CoA <=> (S)-3-hydroxyhexanoyl-CoA + NAD(+)  (intracellular)
   Genes: LOC9634324 or LOC9657835

6. (S)-Hydroxyhexanoyl-CoA hydro-lyase, EC 4.2.1.-, 4.2.1.17, 4.2.1.74
   H2O + trans-hex-2-enoyl-CoA <=> (S)-3-hydroxyhexanoyl-CoA  (intracellular)
   Genes: LOC9660117 or LOC9634324 or LOC9657835

7. (S)-hydroxyoctanoyl-CoA:NAD+ oxidoreductase, EC 1.1.1.211, 1.1.1.35
   H(+) + NADH(2-) + 3-oxooctanoyl-CoA <=> (S)-3-hydroxyoctanoyl-CoA + NAD(+)  (intracellular)
   Genes: LOC9634324 or LOC9657835

8. (S)-Hydroxyoctanoyl-CoA hydro-lyase, EC 4.2.1.17, 4.2.1.74
   H2O + trans-oct-2-enoyl-CoA <=> (S)-3-hydroxyoctanoyl-CoA  (intracellular)
   Genes: LOC9660117 or LOC9634324 or LOC9657835

9. (S)-3-hydroxydodecanoyl-CoA:NAD+ oxidoreductase, EC 1.1.1.211, 1.1.1.35
   H(+) + NADH(2-) + 3-oxolauroyl-CoA <=> (S)-3-hydroxylauroyl-CoA + NAD(+)  (intracellular)
   Genes: LOC9634324 or LOC9657835

10. (S)-3-Hydroxydodecanoyl-CoA hydro-lyase, EC 4.2.1.17, 4.2.1.74
   H2O + trans-dodec-2-enoyl-CoA(4-) <=> (S)-3-hydroxylauroyl-CoA  (intracellular)
   Genes: LOC9660117 or LOC9634324 or LOC9657835

11. primary_alcohol:NAD+ oxidoreductase, EC 1.1.1.1, 1.1.1.71
   H(+) + NADH(2-) + aldehyde <=> NAD(+) + a primary alcohol  (intracellular)
   Genes: LOC9651145 or LOC9650539 or LOC9643016

12. (S)-3-Hydroxytetradecanoyl-CoA:NAD+ oxidoreductase, EC 1.1.1.211, 1.1.1.35
   H(+) + NADH(2-) + 3-oxotetradecanoyl-CoA <=> (S)-3-hydroxytetradecanoyl-CoA + NAD(+)  (intracellular)
   Genes: LOC9634324 or LOC9657835

13. (S)-3-Hydroxytetradecanoyl-CoA hydro-lyase, EC 4.2.1.17, 4.2.1.74
   H2O + trans-tetradec-2-enoyl-CoA <=> (S)-3-hydroxytetradecanoyl-CoA  (intracellular)
   Genes: LOC9660117 or LOC9634324 or LOC9657835

14. Aldehyde:NAD+ oxidoreductase, EC 1.2.1.3, 1.2.1.5
   H2O + aldehyde + NAD(+) <=> 2 H(+) + NADH(2-) + fatty acid anion  (intracellular)
   Genes: LOC9642264 or LOC9631655 or LOC9653654 or LOC9658150

15. (S)-3-Hydroxyhexadecanoyl-CoA:NAD+ oxidoreductase, EC 1.1.1.211, 1.1.1.35
   H(+) + NADH(2-) + 3-oxopalmitoyl-CoA(4-) <=> NAD(+) + (S)-3-hydroxypalmitoyl-CoA  (intracellular)
   Genes: LOC9634324 or LOC9657835

16. (S)-3-Hydroxyhexadecanoyl-CoA hydro-lyase, EC 4.2.1.17, 4.2.1.74
   H2O + (E)-hexadec-2-enoyl-CoA <=> (S)-3-hydroxypalmitoyl-CoA  (intracellular)
   Genes: LOC9660117 or LOC9634324 or LOC9657835

17. Butanoyl-CoA:oxygen 2-oxidoreductase, EC 1.3.3.6, 1.3.8.1, 1.3.8.7, 1.3.99.-, 1.3.99.2, 1.3.99.3
   H(+) + crotonoyl-CoA(4-) + FADH2 <=> H(+) + butanoyl-CoA + FAD  (intracellular)
   Genes: LOC9634762 or LOC9656342 or LOC9653158 or LOC9644502 or LOC9646840 or LOC9637515 or LOC9637365 or LOC9658854

18. butanoyl-CoA:acetyl-CoA C-butanoyltransferase, EC 2.3.1.155, 2.3.1.16, 2.3.1.9
   CoA + 3-oxohexanoyl-CoA <=> acetyl-CoA(4-) + butanoyl-CoA  (intracellular)
   Genes: LOC9651237 or LOC9636760 or LOC9643554

19. Hexanoyl-CoA:acetyl-CoA C-acyltransferase, EC 2.3.1.155, 2.3.1.16, 2.3.1.9
   CoA + 3-oxooctanoyl-CoA <=> acetyl-CoA(4-) + hexanoyl-CoA  (intracellular)
   Genes: LOC9636760 or LOC9643554

20. Octanoyl-CoA:acetyl-CoA C-acyltransferase, EC 2.3.1.155, 2.3.1.16, 2.3.1.9
   CoA + 3-oxodecanoyl-CoA <=> acetyl-CoA(4-) + octanoyl-CoA(4-)  (intracellular)
   Genes: LOC9636760 or LOC9643554

21. Decanoyl-CoA:acetyl-CoA C-acyltransferase, EC 2.3.1.155, 2.3.1.16, 2.3.1.9
   CoA + 3-oxolauroyl-CoA <=> acetyl-CoA(4-) + decanoyl-CoA  (intracellular)
   Genes: LOC9636760 or LOC9643554

22. Lauroyl-CoA:acetyl-CoA C-acyltransferase, EC 2.3.1.155, 2.3.1.16, 2.3.1.9
   CoA + 3-oxotetradecanoyl-CoA <=> acetyl-CoA(4-) + lauroyl-CoA(4-)  (intracellular)
   Genes: LOC9636760 or LOC9643554

23. myristoyl-CoA:acetylCoA C-myristoyltransferase, EC 2.3.1.155, 2.3.1.16, 2.3.1.9
   CoA + 3-oxopalmitoyl-CoA(4-) <=> acetyl-CoA(4-) + myristoyl-CoA(4-)  (intracellular)
   Genes: LOC9636760 or LOC9643554

24. Acetyl-CoA:acetyl-CoA C-acetyltransferase, EC 2.3.1.16, 2.3.1.9
   CoA + acetoacetyl-CoA(4-) <=> 2 acetyl-CoA(4-)  (intracellular)
   Genes: LOC9651237

25. Tetradecanoyl-CoA:(acceptor) 2,3-oxidoreductase, EC 1.3.3.6, 1.3.8.7, 1.3.8.8, 1.3.8.9, 1.3.99.-, 1.3.99.13, 1.3.99.3
   H(+) + myristoyl-CoA(4-) + FAD <=> H(+) + FADH2 + trans-tetradec-2-enoyl-CoA  (intracellular)
   Genes: LOC9634762 or LOC9656342 or LOC9653158 or LOC9644502 or LOC9646840 or LOC9637515 or LOC9637365 or LOC9658854 or LOC9642678 or LOC9660255

26. Lauroyl-CoA:(acceptor) 2,3-oxidoreductase, EC 1.3.3.6, 1.3.8.7, 1.3.8.8, 1.3.99.-, 1.3.99.13, 1.3.99.3
   H(+) + lauroyl-CoA(4-) + FAD <=> H(+) + FADH2 + trans-dodec-2-enoyl-CoA(4-)  (intracellular)
   Genes: LOC9634762 or LOC9656342 or LOC9653158 or LOC9644502 or LOC9646840 or LOC9637515 or LOC9637365 or LOC9658854 or LOC9642678 or LOC9660255

27. Decanoyl-CoA:(acceptor) 2,3-oxidoreductase, EC 1.3.3.6, 1.3.8.7, 1.3.8.8, 1.3.99.-, 1.3.99.13, 1.3.99.3
   H(+) + FADH2 + trans-dec-2-enoyl-CoA <=> H(+) + decanoyl-CoA + FAD  (intracellular)
   Genes: LOC9634762 or LOC9656342 or LOC9653158 or LOC9644502 or LOC9646840 or LOC9637515 or LOC9637365 or LOC9658854 or LOC9642678 or LOC9660255

28. Octanoyl-CoA:oxygen 2-oxidoreductase, EC 1.3.3.6, 1.3.8.7, 1.3.8.8, 1.3.99.-, 1.3.99.13, 1.3.99.3
   H(+) + octanoyl-CoA(4-) + FAD <=> H(+) + FADH2 + trans-oct-2-enoyl-CoA  (intracellular)
   Genes: LOC9634762 or LOC9656342 or LOC9653158 or LOC9644502 or LOC9646840 or LOC9637515 or LOC9637365 or LOC9658854 or LOC9642678 or LOC9660255

29. Hexanoyl-CoA:(acceptor) 2,3-oxidoreductase, EC 1.3.3.6, 1.3.8.1, 1.3.8.7, 1.3.8.8, 1.3.99.-, 1.3.99.13, 1.3.99.2, 1.3.99.3
   H(+) + FADH2 + trans-hex-2-enoyl-CoA <=> H(+) + hexanoyl-CoA + FAD  (intracellular)
   Genes: LOC9634762 or LOC9656342 or LOC9653158 or LOC9644502 or LOC9646840 or LOC9637515 or LOC9637365 or LOC9658854 or LOC9642678 or LOC9660255

30. Palmitoyl-CoA:oxygen 2-oxidoreductase, EC 1.3.3.6, 1.3.8.7, 1.3.8.8, 1.3.8.9, 1.3.99.-, 1.3.99.13, 1.3.99.3
   H(+) + palmitoyl-CoA + FAD <=> H(+) + FADH2 + (E)-hexadec-2-enoyl-CoA  (intracellular)
   Genes: LOC9634762 or LOC9656342 or LOC9653158 or LOC9644502 or LOC9646840 or LOC9637515 or LOC9637365 or LOC9658854 or LOC9642678 or LOC9660255

31. Palmitate:CoA ligase (AMP-forming), EC 6.2.1.12, 6.2.1.3
   diphosphate(3-) + AMP + palmitoyl-CoA <=> palmitate + CoA + ATP  (intracellular)
   Genes: LOC9660992 or LOC9646883 or LOC9647141 or LOC9645488 or LOC9630692 or LOC9641560 or LOC9640473 or LOC9651019 or LOC9631844

Genes: LOC9660117, LOC9634324, LOC9657835, LOC9631798, LOC9634762, LOC9656342, LOC9653158, LOC9644502, LOC9646840, LOC9637515, LOC9637365, LOC9658854, LOC9651237, LOC9636760, LOC9643554, LOC9642678, LOC9660255, LOC9651145, LOC9650539, LOC9643016, LOC9642264, LOC9631655, LOC9653654, LOC9658150, LOC9660992, LOC9646883, LOC9647141, LOC9645488, LOC9630692, LOC9641560, LOC9640473, LOC9651019, LOC9631844